purine nucleotides degradation I (plants)

Organism: Cucumis melo
Source: MuskmelonCyc enzyme list, placed on PMN pathways by enzyme name (computationally predicted pathway/genome database)

Identifier: PWY-5044
Synonyms: purine nucleotide catabolism (aerobic)
Pathway class: Purine Nucleotide Degradation
Sub-pathways: superpathway of guanosine nucleotides degradation (plants); adenosine nucleotides degradation I
Linked pathways: urate -> urate conversion to allantoin I
Evidence in the reference record: curator inference

Summary (from the reference record of this pathway):
In most plants, purine nucleotides are completely degraded to CO2 and ammonia via the ureides (S)-(+)-allantoin and allantoate. This degradation proceeds via the intermediates xanthine and urate. The initial step of AMP degradation is the conversion of AMP to IMP, which is converted to xanthine in two alternative routes, via xanthosine or hypoxanthine. The initial step of GMP degradation is the conversion of GMP to guanosine, which is also degraded to xanthine in two ways, via guanine or xanthosine. Studies in tea leaves and cultured Catharanthus roseus cells showed that guanosine deaminase activity was much higher than that of guanine deaminase. It indicates the degradation pathway of GMP via xanthosine is likely to be the major route. Xanthine is then converted to urate by xanthine dehydrogenase [PMID 14726515]. The product of this pathway, urate, is converted to to (S)-(+)-allantoin as described in urate degradation to allantoin I. The plant pathway is very similar to that found in mammals. However, mammals do not have the enzyme guanosine deaminase (EC 3.5.4.15) [PMID 14725335] (see purine nucleotides degradation II (aerobic)).

Steps:
[guanosine nucleotides degradation II]
1. GMP + H2O => guanosine + phosphate (EC 3.1.3.5; RXN-7609)
   no enzyme is linked to this step in the database
2. guanosine + H2O => D-ribofuranose + guanine (EC 3.2.2.1; RXN0-366)
   no enzyme is linked to this step in the database
3. H+ + H2O + guanine => xanthine + ammonium (EC 3.5.4.3; GUANINE-DEAMINASE-RXN)
   enzyme: guanine deaminase, encoded by MELO3C015402.2
4. xanthine + NAD+ + H2O <=> urate + NADH + H+ (EC 1.17.1.4; RXN0-901)
   enzyme: xanthine:NAD+ oxidoreductase, encoded by MELO3C014095.2, MELO3C031971.2, MELO3C016640.2, MELO3C034647.2, MELO3C015199.2
[guanosine nucleotides degradation I]
5. H+ + H2O + guanosine => ammonium + xanthosine (EC 3.5.4.15; GUANOSINE-DEAMINASE-RXN)
   no enzyme is linked to this step in the database
   follows step 1
6. xanthosine + H2O => D-ribofuranose + xanthine (EC 3.2.2.1; RXN0-363)
   no enzyme is linked to this step in the database
[adenosine nucleotides degradation I]
7. H+ + AMP + H2O => IMP + ammonium (EC 3.5.4.17, 3.5.4.6; AMP-DEAMINASE-RXN)
   enzyme: AMP deaminase, encoded by MELO3C025998.2
8. IMP + H2O + NAD+ <=> XMP + NADH + H+ (EC 1.1.1.205; IMP-DEHYDROG-RXN)
   enzyme: inosine 5'-monophosphate dehydrogenase, encoded by MELO3C012593.2
9. XMP + H2O => xanthosine + phosphate (EC 3.1.3.5; XMPXAN-RXN)
   no enzyme is linked to this step in the database
10. IMP + H2O => inosine + phosphate (EC 3.1.3.99, 3.1.3.5; RXN-7607)
   no enzyme is linked to this step in the database
   follows step 7
11. inosine + H2O => D-ribofuranose + hypoxanthine (EC 3.2.2.2; INOSINE-NUCLEOSIDASE-RXN)
   enzyme: inosine nucleosidase, encoded by MELO3C024536.2, MELO3C015361.2, MELO3C020468.2, MELO3C006594.2
12. hypoxanthine + NAD+ + H2O => xanthine + NADH + H+ (EC 1.17.1.4; RXN-7682)
   enzyme: hypoxanthine hydroxylase, encoded by MELO3C015199.2

Genes (12): MELO3C015402.2, MELO3C014095.2, MELO3C031971.2, MELO3C016640.2, MELO3C034647.2, MELO3C015199.2, MELO3C025998.2, MELO3C012593.2, MELO3C024536.2, MELO3C015361.2, MELO3C020468.2, MELO3C006594.2
